A KEGG organism pathway
Organism: Flagellimonas alginilytica (Prokaryotes > Bacteria > Bacteroidota > Flagellimonas)
Projected from a reference pathway through KEGG orthologs, so not all of it need apply to this organism.
Only part of this genome's gene assignments is listed here.

## Reaction sequence 1
1. Pyruvate => (S)-2-Acetolactate. (S)-2-Acetolactate + CO2 <=> 2 Pyruvate (R00226, EC 2.2.1.6). Catalysed by acetolactate synthase I/III small subunit: ilvN (ABTP35_16195).
2. (S)-2-Acetolactate <=> 3-Hydroxy-3-methyl-2-oxobutanoic acid (R05071, EC 1.1.1.86). Catalysed by ketol-acid reductoisomerase: ilvC (ABTP35_16190).
3. 3-Hydroxy-3-methyl-2-oxobutanoic acid <=> (R)-2,3-Dihydroxy-3-methylbutanoate. (R)-2,3-Dihydroxy-3-methylbutanoate + NADP+ <=> 3-Hydroxy-3-methyl-2-oxobutanoic acid + NADPH + H+ (R04440, EC 1.1.1.86). Catalysed by ketol-acid reductoisomerase: ilvC.
- Alternative to steps 2-3: (S)-2-Acetolactate => (R)-2,3-Dihydroxy-3-methylbutanoate. (R)-2,3-Dihydroxy-3-methylbutanoate + NADP+ <=> (S)-2-Acetolactate + NADPH + H+ (R04439, EC 1.1.1.86). Catalysed by ketol-acid reductoisomerase: ilvC.
4. (R)-2,3-Dihydroxy-3-methylbutanoate => 3-Methyl-2-oxobutanoic acid. (R)-2,3-Dihydroxy-3-methylbutanoate <=> 3-Methyl-2-oxobutanoic acid + H2O (R04441, EC 4.2.1.9). Catalysed by dihydroxy-acid dehydratase: ilvD (ABTP35_16205).
5. 3-Methyl-2-oxobutanoic acid => L-Valine. L-Valine + 2-Oxoglutarate <=> 3-Methyl-2-oxobutanoic acid + L-Glutamate (R01214, EC 2.6.1.42). Catalysed by branched-chain amino acid aminotransferase: ABTP35_02135.
6. New starting compound: 2-Oxobutanoate => (S)-2-Aceto-2-hydroxybutanoate. Pyruvate + 2-Oxobutanoate <=> (S)-2-Aceto-2-hydroxybutanoate + CO2 (R08648, EC 2.2.1.6). Catalysed by acetolactate synthase I/III small subunit: ilvN.
7. (S)-2-Aceto-2-hydroxybutanoate <=> (R)-3-Hydroxy-3-methyl-2-oxopentanoate (R05069, EC 1.1.1.86). Catalysed by ketol-acid reductoisomerase: ilvC.
8. (R)-3-Hydroxy-3-methyl-2-oxopentanoate <=> (R)-2,3-Dihydroxy-3-methylpentanoate. (R)-2,3-Dihydroxy-3-methylpentanoate + NADP+ <=> (R)-3-Hydroxy-3-methyl-2-oxopentanoate + NADPH + H+ (R05068, EC 1.1.1.86). Catalysed by ketol-acid reductoisomerase: ilvC.
9. (R)-2,3-Dihydroxy-3-methylpentanoate => (S)-3-Methyl-2-oxopentanoic acid. (R)-2,3-Dihydroxy-3-methylpentanoate <=> (S)-3-Methyl-2-oxopentanoic acid + H2O (R05070, EC 4.2.1.9). Catalysed by dihydroxy-acid dehydratase: ilvD.
10. (S)-3-Methyl-2-oxopentanoic acid => L-Isoleucine. L-Isoleucine + 2-Oxoglutarate <=> (S)-3-Methyl-2-oxopentanoic acid + L-Glutamate (R02199, EC 2.6.1.42). Catalysed by branched-chain amino acid aminotransferase: ABTP35_02135.

## Reaction sequence 2 (genes listed for only part of it)
1. Pyruvate => (R)-2-Methylmalate. Reaction R07399.
2. (R)-2-Methylmalate => 2-Methylmaleate. (R)-2-Methylmalate <=> 2-Methylmaleate + H2O (R03896, EC 4.2.1.35). Catalysed by 3-isopropylmalate/(R)-2-methylmalate dehydratase large subunit: leuC (ABTP35_16160); 3-isopropylmalate/(R)-2-methylmalate dehydratase small subunit: leuD (ABTP35_16165).
3. 2-Methylmaleate => D-erythro-3-Methylmalate. 2-Methylmaleate + H2O <=> D-erythro-3-Methylmalate (R03898, EC 4.2.1.35). Catalysed by 3-isopropylmalate/(R)-2-methylmalate dehydratase large subunit: leuC; 3-isopropylmalate/(R)-2-methylmalate dehydratase small subunit: leuD.
4. D-erythro-3-Methylmalate => 2-Oxobutanoate. 2-Oxobutanoate + CO2 + NADH + H+ <=> D-erythro-3-Methylmalate + NAD+ (R00994, EC 1.1.1.85). Catalysed by 3-isopropylmalate dehydrogenase: leuB (ABTP35_16175), leuB (ABTP35_16515).

## Reaction sequence 3 (genes listed for only part of it)
1. 3-Methyl-2-oxobutanoic acid + Acetyl-CoA => alpha-Isopropylmalate. Reaction R01213.
2. alpha-Isopropylmalate <=> (2R,3S)-3-Isopropylmalate. alpha-Isopropylmalate <=> 2-Isopropylmaleate + H2O (R03968, EC 4.2.1.33). Catalysed by 3-isopropylmalate/(R)-2-methylmalate dehydratase large subunit: leuC; 3-isopropylmalate/(R)-2-methylmalate dehydratase small subunit: leuD. Then: (2R,3S)-3-Isopropylmalate <=> 2-Isopropylmaleate + H2O (R04001, EC 4.2.1.33). Catalysed by 3-isopropylmalate/(R)-2-methylmalate dehydratase large subunit: leuC; 3-isopropylmalate/(R)-2-methylmalate dehydratase small subunit: leuD.
3. (2R,3S)-3-Isopropylmalate => 4-Methyl-2-oxopentanoate. (2R,3S)-3-Isopropylmalate + NAD+ <=> (2S)-2-Isopropyl-3-oxosuccinate + NADH + H+ (R04426, EC 1.1.1.85). Catalysed by 3-isopropylmalate dehydrogenase: leuB. Then: 4-Methyl-2-oxopentanoate + CO2 <=> (2S)-2-Isopropyl-3-oxosuccinate (R01652). Non-enzymatic.

## Further reactions
- L-Threonine => 2-Oxobutanoate. L-Threonine <=> 2-Oxobutanoate + Ammonia (R00996, EC 4.3.1.19). Catalysed by threonine dehydratase: ilvA (ABTP35_16185).
- L-Leucine <=> 4-Methyl-2-oxopentanoate. L-Leucine + 2-Oxoglutarate <=> 4-Methyl-2-oxopentanoate + L-Glutamate (R01090, EC 2.6.1.42). Catalysed by branched-chain amino acid aminotransferase: ABTP35_02135.

This pathway is Valine, leucine and isoleucine biosynthesis - Flagellimonas alginilytica.
KEGG pathway faj00290
Class: Metabolism > Amino acid metabolism

## Modules complete in this genome
- Valine/isoleucine biosynthesis, pyruvate => valine / 2-oxobutanoate => isoleucine (M00019)
- Isoleucine biosynthesis, pyruvate => 2-oxobutanoate (M00535)
- Isoleucine biosynthesis, threonine => 2-oxobutanoate => isoleucine (M00570)
- Leucine biosynthesis, 2-oxoisovalerate => 2-oxoisocaproate (M00432)
